# Sphingolipid metabolism - Leopardus geoffroyi (Geoffroy's cat)
KEGG pathway lgf00600
Organism: Leopardus geoffroyi (Geoffroy's cat) (Eukaryotes > Animals > Mammals > Carnivora)
Projected from a reference pathway through KEGG orthologs, so not all of it need apply to this organism.
Class: Metabolism > Lipid metabolism

Sphingosine biosynthesis (module M00099, complete in this genome)
(1) Palmitoyl-CoA => 3-Dehydrosphinganine. Palmitoyl-CoA + L-Serine <=> 3-Dehydrosphinganine + CoA + CO2 (R01281, EC 2.3.1.50). Catalysed by serine palmitoyltransferase: SPTLC3 (123580515), SPTLC2 (123584137), SPTLC1 (123593791).
(2) 3-Dehydrosphinganine => Sphinganine. Sphinganine + NADP+ <=> 3-Dehydrosphinganine + NADPH + H+ (R02978, EC 1.1.1.102). Catalysed by 3-dehydrosphinganine reductase: KDSR (123588208).
(3) Sphinganine => Dihydroceramide. Acyl-CoA + Sphinganine <=> CoA + Dihydroceramide (R06517, EC 2.3.1.291, 2.3.1.297, 2.3.1.298, 2.3.1.299). Catalysed by sphingoid base N-stearoyltransferase: CERS1 (123607445); sphingoid base N-palmitoyltransferase: CERS5 (123590761), CERS6 (123599026); very-long-chain ceramide synthase: CERS2 (123598671), CERS4 (123605237); very-long-chain ceramide synthase / ultra-long-chain ceramide synthase: CERS3 (123582565).
(4) Dihydroceramide => N-Acylsphingosine. Dihydroceramide + 2 Ferrocytochrome b5 + Oxygen + 2 H+ <=> N-Acylsphingosine + 2 Ferricytochrome b5 + 2 H2O (R06519, EC 1.14.19.17). Catalysed by sphingolipid 4-desaturase/C4-monooxygenase: DEGS2 (123584306), DEGS1 (123585308).
(5) N-Acylsphingosine => Sphingosine. N-Acylsphingosine + H2O <=> Fatty acid + Sphingosine (R01494, EC 3.5.1.23). Catalysed by alkaline ceramidase: ACER2 (123592514), ACER1 (123605188); acid ceramidase: ASAH1 (123585945); neutral ceramidase: ASAH2 (123577333).

Lactosylceramide biosynthesis (module M00066, complete in this genome)
(1) N-Acylsphingosine => Glucosylceramide. UDP-glucose + N-Acylsphingosine <=> UDP + Glucosylceramide (R01497, EC 2.4.1.80). Catalysed by ceramide glucosyltransferase: UGCG (123593450), 123609369.
(2) Glucosylceramide => Lactosylceramide. Glucosylceramide + UDP-alpha-D-galactose <=> Lactosylceramide + UDP (R03354, EC 2.4.1.274). Catalysed by beta-1,4-galactosyltransferase 6: B4GALT6 (123587281); beta-1,4-galactosyltransferase 5: B4GALT5 (123580046).

Sphingosine degradation (module M00100, complete in this genome)
(1) Sphingosine => Sphingosine 1-phosphate. Sphingosine + ATP <=> Sphingosine 1-phosphate + ADP (R01926, EC 2.7.1.91). Catalysed by sphingosine kinase: SPHK2 (123578097), SPHK1 (123604047).
(2) Sphingosine 1-phosphate => Ethanolamine phosphate. Sphingosine 1-phosphate <=> Ethanolamine phosphate + Hexadecenal (R06516, EC 4.1.2.27). Catalysed by sphinganine-1-phosphate aldolase: SGPL1 (123577369).

Sulfoglycolipids biosynthesis, ceramide/1-alkyl-2-acylglycerol => sulfatide/seminolipid (module M00067, complete in this genome)
(1) N-Acylsphingosine => Galactosylceramide. UDP-alpha-D-galactose + N-Acylsphingosine <=> UDP + Galactosylceramide (R01500, EC 2.4.1.47). Catalysed by ceramide galactosyltransferase: UGT8 (123593431).
(2) Galactosylceramide => Sulfatide. 3'-Phosphoadenylyl sulfate + Galactosylceramide <=> Adenosine 3',5'-bisphosphate + Sulfatide (R04017, EC 2.8.2.11). Catalysed by galactosylceramide sulfotransferase: GAL3ST1 (123587749).
(3) New starting compound: 1-Alkyl-2-acylglycerol => Galactosyl-1-alkyl-2-acylglycerol. 1-Alkyl-2-acylglycerol + UDP-alpha-D-galactose <=> Galactosyl-1-alkyl-2-acylglycerol + UDP (R10804, EC 2.4.1.47). Catalysed by ceramide galactosyltransferase: UGT8.
(4) Galactosyl-1-alkyl-2-acylglycerol => Seminolipid. 3'-Phosphoadenylyl sulfate + Galactosyl-1-alkyl-2-acylglycerol <=> Adenosine 3',5'-bisphosphate + Seminolipid (R10805, EC 2.8.2.11). Catalysed by galactosylceramide sulfotransferase: GAL3ST1.

Further reactions
- Dihydroceramide => Sphinganine. Dihydroceramide + H2O <=> Fatty acid + Sphinganine (R06518, EC 3.5.1.23). Catalysed by dihydroceramidase: ACER3 (123601125); acid ceramidase: ASAH1; neutral ceramidase: ASAH2.
- Sphinganine => Sphinganine 1-phosphate. ATP + Sphinganine <=> ADP + Sphinganine 1-phosphate (R02976, EC 2.7.1.91). Catalysed by sphingosine kinase: SPHK2, SPHK1.
- Sphinganine 1-phosphate => Ethanolamine phosphate. Sphinganine 1-phosphate <=> Ethanolamine phosphate + Hexadecanal (R02464, EC 4.1.2.27). Catalysed by sphinganine-1-phosphate aldolase: SGPL1.
- Sphinganine 1-phosphate => Sphinganine. Sphinganine 1-phosphate + H2O <=> Sphinganine + Orthophosphate (R06520, EC 3.1.3.4). Catalysed by phospholipid phosphatase: PLPP3 (123597959), PLPP2 (123604935), PLPP1 (123605795); sphingosine-1-phosphate phosphatase 1: SGPP1 (123583973); sphingosine-1-phosphate phosphotase 2: SGPP2 (123599536).
- Phytoceramide => Phytosphingosine. Phytoceramide + H2O <=> Fatty acid + Phytosphingosine (R06528, EC 3.5.1.23). Catalysed by acid ceramidase: ASAH1; neutral ceramidase: ASAH2.
- N-Acylsphingosine => Ceramide 1-phosphate. ATP + N-Acylsphingosine <=> ADP + Ceramide 1-phosphate (R01495, EC 2.7.1.138). Catalysed by ceramide kinase: CERK (123591904).
- Ceramide 1-phosphate => N-Acylsphingosine. Ceramide 1-phosphate + H2O <=> N-Acylsphingosine + Orthophosphate (R06522, EC 3.1.3.4). Catalysed by phospholipid phosphatase: PLPP3, PLPP2, PLPP1; sphingosine-1-phosphate phosphatase 1: SGPP1; sphingosine-1-phosphate phosphotase 2: SGPP2.
- Galactosylceramide => N-Acylsphingosine. Galactosylceramide + H2O <=> D-Galactose + N-Acylsphingosine (R03617, EC 3.2.1.46). Catalysed by galactosylceramidase: GALC (123584180).
- Sphingomyelin => N-Acylsphingosine. Sphingomyelin + H2O <=> N-Acylsphingosine + Choline phosphate (R02541, EC 3.1.4.12). Catalysed by sphingomyelin phosphodiesterase: SMPD1 (123601287); sphingomyelin phosphodiesterase 2: SMPD2 (123608843); sphingomyelin phosphodiesterase 3: SMPD3 (123579349); sphingomyelin phosphodiesterase 4: 123587936; ectonucleotide pyrophosphatase/phosphodiesterase family member 7: 123589271, ENPP7 (123604086).
- N-Acylsphingosine <=> Sphingomyelin. N-Acylsphingosine + Phosphatidylcholine <=> Sphingomyelin + 1,2-Diacyl-sn-glycerol (R08969, EC 2.7.8.27). Catalysed by sphingomyelin synthase / ceramide phosphoethanolamine synthase / phosphatidylethanolamine phospholipase C: SGMS1 (123577334), SGMS2 (123594297).
- N-Acylsphingosine => Ceramide phosphoethanolamine. Phosphatidylethanolamine + N-Acylsphingosine <=> Ceramide phosphoethanolamine + 1,2-Diacyl-sn-glycerol (R13541, EC 2.7.8.48). Catalysed by sphingomyelin synthase / ceramide phosphoethanolamine synthase / phosphatidylethanolamine phospholipase C: SGMS1, SGMS2; ceramide phosphoethanolamine synthase / phosphatidylethanolamine phospholipase C: SAMD8 (123577422).
- Digalactosylceramide => Galactosylceramide. Digalactosylceramide + H2O <=> Galactosylceramide + D-Galactose (R04019, EC 3.2.1.22). Catalysed by alpha-galactosidase: GLA (123594546).
- Sulfatide => Galactosylceramide. Sulfatide + H2O <=> Galactosylceramide + Sulfate (R04856, EC 3.1.6.8). Catalysed by arylsulfatase A: ARSA (123591229).
- Digalactosylceramide => Digalactosylceramide sulfate. 3'-Phosphoadenylyl sulfate + Digalactosylceramide <=> Adenosine 3',5'-bisphosphate + Digalactosylceramide sulfate (R05105, EC 2.8.2.11). Catalysed by galactosylceramide sulfotransferase: GAL3ST1.
- Sphingosine => N-Acylsphingosine. Acyl-CoA + Sphingosine <=> CoA + N-Acylsphingosine (R01496, EC 2.3.1.291, 2.3.1.297, 2.3.1.298, 2.3.1.299). Catalysed by sphingoid base N-stearoyltransferase: CERS1; sphingoid base N-palmitoyltransferase: CERS5, CERS6; very-long-chain ceramide synthase: CERS2, CERS4; very-long-chain ceramide synthase / ultra-long-chain ceramide synthase: CERS3.
- Sphingosine => Psychosine. UDP-alpha-D-galactose + Sphingosine <=> UDP + Psychosine (R01928, EC 2.4.1.47). Catalysed by ceramide galactosyltransferase: UGT8.
- Psychosine => Sphingosine. Psychosine + H2O <=> D-Galactose + Sphingosine (R13179, EC 3.2.1.46). Catalysed by galactosylceramidase: GALC.
- Glucosylceramide => N-Acylsphingosine. Glucosylceramide + H2O <=> D-Glucose + N-Acylsphingosine (R01498, EC 3.2.1.45). Catalysed by glucosylceramidase: GBA1 (123585835); non-lysosomal glucosylceramidase: GBA2 (123593557).
- Lactosylceramide => Glucosylceramide. Lactosylceramide + H2O <=> Glucosylceramide + D-Galactose (R03355, EC 3.2.1.23). Catalysed by beta-galactosidase: GLB1 (123575851).
- Lactosylceramide => Lactosylceramide sulfate. 3'-Phosphoadenylyl sulfate + Lactosylceramide <=> Adenosine 3',5'-bisphosphate + Lactosylceramide sulfate (R12960, EC 2.8.2.11). Catalysed by galactosylceramide sulfotransferase: GAL3ST1.
- Lactosylceramide sulfate => Lactosylceramide. Lactosylceramide sulfate + H2O <=> Lactosylceramide + Sulfate (R12961, EC 3.1.6.8). Catalysed by arylsulfatase A: ARSA.
- Lactosylceramide sulfate => Gangliotriaosylceramide-II3 sulfate. UDP-N-acetyl-D-galactosamine + Lactosylceramide sulfate <=> UDP + Gangliotriaosylceramide-II3 sulfate (R12962, EC 2.4.1.92). Catalysed by (N-Acetylneuraminyl)-galactosylglucosylceramide N-acetylgalactosaminyltransferase: B4GALNT1 (123592103).
- Gangliotriaosylceramide-II3 sulfate => Lactosylceramide sulfate. Gangliotriaosylceramide-II3 sulfate + H2O <=> Lactosylceramide sulfate + N-Acetyl-D-galactosamine (R12963, EC 3.2.1.52). Catalysed by hexosaminidase: HEXA (123582749), HEXB (123606834).
- Sphingosine 1-phosphate => Sphingosine. Sphingosine 1-phosphate + H2O <=> Sphingosine + Orthophosphate (R06521, EC 3.1.3.4). Catalysed by phospholipid phosphatase: PLPP3, PLPP2, PLPP1; sphingosine-1-phosphate phosphatase 1: SGPP1; sphingosine-1-phosphate phosphotase 2: SGPP2.
- GM4 => Galactosylceramide. Galactosylceramide + N-Acetylneuraminate <=> GM4 + H2O (R04018, EC 3.2.1.18). Catalysed by sialidase-1: NEU1 (123608164); sialidase-2/3/4: NEU2 (123599646), NEU4 (123599748), NEU3 (123601167).
- Globoside => alpha-D-Galactosyl-(1->4)-beta-D-galactosyl-(1->4)-beta-D-glucosyl-(1<->1)-ceramide. alpha-D-Galactosyl-(1->4)-beta-D-galactosyl-(1->4)-beta-D-glucosyl-(1<->1)-ceramide + N-Acetyl-D-galactosamine <=> Globoside + H2O (R04184, EC 3.2.1.52). Catalysed by hexosaminidase: HEXA, HEXB.
- alpha-D-Galactosyl-(1->4)-beta-D-galactosyl-(1->4)-beta-D-glucosyl-(1<->1)-ceramide => Lactosylceramide. alpha-D-Galactosyl-(1->4)-beta-D-galactosyl-(1->4)-beta-D-glucosyl-(1<->1)-ceramide + H2O <=> D-Galactose + Lactosylceramide (R03618, EC 3.2.1.22). Catalysed by alpha-galactosidase: GLA.
- D-Galactosyl-N-acetyl-D-galactosaminyl-(N-acetylneuraminyl)-D-galactosyl-D-glucosylceramide => N-Acetyl-D-galactosaminyl-(N-acetylneuraminyl)-D-galactosyl-D-glucosylceramide. D-Galactosyl-N-acetyl-D-galactosaminyl-(N-acetylneuraminyl)-D-galactosyl-D-glucosylceramide + H2O <=> N-Acetyl-D-galactosaminyl-(N-acetylneuraminyl)-D-galactosyl-D-glucosylceramide + D-Galactose (R04633, EC 3.2.1.23). Catalysed by beta-galactosidase: GLB1.
- N-Acetyl-D-galactosaminyl-(N-acetylneuraminyl)-D-galactosyl-D-glucosylceramide => GM3. N-Acetyl-D-galactosaminyl-(N-acetylneuraminyl)-D-galactosyl-D-glucosylceramide + H2O <=> GM3 + N-Acetyl-D-galactosamine (R04586, EC 3.2.1.52). Catalysed by hexosaminidase: HEXA, HEXB.
- GM3 => Lactosylceramide. Lactosylceramide + N-Acetylneuraminate <=> GM3 + H2O (R03491, EC 3.2.1.18). Catalysed by sialidase-1: NEU1; sialidase-2/3/4: NEU2, NEU4, NEU3.
- GA1 => GA2. GA1 + H2O <=> GA2 + D-Galactose (R05112, EC 3.2.1.23). Catalysed by beta-galactosidase: GLB1.
- GA2 => Lactosylceramide. GA2 + H2O <=> Lactosylceramide + N-Acetyl-D-galactosamine (R03492, EC 3.2.1.52). Catalysed by hexosaminidase: HEXA, HEXB.
- D-Glucosylsphingosine => Sphingosine. D-Glucosylsphingosine + H2O <=> D-Glucose + Sphingosine (R13178, EC 3.2.1.45). Catalysed by glucosylceramidase: GBA1; non-lysosomal glucosylceramidase: GBA2.

Other genes on the map
- PSAP (123577378): saposin [K12382]
- GM2A (123575918): ganglioside GM2 activator [K12383]

Modules complete in this genome
- Lactosylceramide biosynthesis (M00066)
- Sphingosine biosynthesis (M00099)
- Sphingosine degradation (M00100)
- Sulfoglycolipids biosynthesis, ceramide/1-alkyl-2-acylglycerol => sulfatide/seminolipid (M00067)
- Ceramide biosynthesis (M00094)
